GDP-L-fucose biosynthesis via de novo pathway in Flavobacterium suncheonense GH29-5 = DSM 17707

Class: Nucleotide-sugar biosynthesis. Proteins placed by automatic annotation (unreviewed entries).

Sub-pathway: GDP-L-fucose from GDP-alpha-D-mannose
Step 2 of 2: GDP-L-fucose synthase (EC 1.1.1.271). Genes: fcl (Q764_08525, A0A0A2MAW2)
  GDP-beta-L-fucose + NADP(+) = GDP-4-dehydro-alpha-D-rhamnose + NADPH + H(+) [RHEA:18885]
